# Propanoate metabolism - Paenibacillus mucilaginosus KNP414
KEGG pathway pms00640
Organism: Paenibacillus mucilaginosus KNP414 (Prokaryotes > Bacteria > Bacilli > Paenibacillus)
Derived from the reference map by orthology, which does not show that the pathway is active here.
Class: Metabolism > Carbohydrate metabolism

[Reactions]
3-Oxopropanoate => Acetyl-CoA. 3-Oxopropanoate + CoA + NAD+ <=> Acetyl-CoA + CO2 + NADH + H+ (R00705, EC 1.2.1.18, 1.2.1.27). Catalysed by malonate-semialdehyde dehydrogenase (acetylating) / methylmalonate-semialdehyde dehydrogenase: KNP414_02479, iolA1 (KNP414_06104).
3-Oxopropanoate => Acetyl-CoA. 3-Oxopropanoate + CoA + NADP+ <=> Acetyl-CoA + CO2 + NADPH + H+ (R00706, EC 1.2.1.18). Catalysed by malonate-semialdehyde dehydrogenase (acetylating) / methylmalonate-semialdehyde dehydrogenase: KNP414_02479, iolA1.
Propanoyl-CoA <=> Propionyladenylate. Propionyladenylate + CoA <=> AMP + Propanoyl-CoA (R00926, EC 6.2.1.1). Catalysed by acetyl-CoA synthetase: acsA (KNP414_03909).
Propionyladenylate <=> Propanoate. ATP + Propanoate <=> Diphosphate + Propionyladenylate (R01354, EC 6.2.1.1). Catalysed by acetyl-CoA synthetase: acsA.
Propanoyl-CoA => 2-Oxobutanoate. 2 Oxidized ferredoxin + 2-Oxobutanoate + CoA <=> 2 Reduced ferredoxin + Propanoyl-CoA + CO2 + 2 H+ (R01199, EC 1.2.7.1). Catalysed by pyruvate ferredoxin oxidoreductase alpha subunit: KNP414_03247; pyruvate ferredoxin oxidoreductase gamma subunit: KNP414_03246.
Propanoyl phosphate <=> Propanoyl-CoA. Propanoyl-CoA + Orthophosphate <=> Propanoyl phosphate + CoA (R00921, EC 2.3.1.8). Catalysed by putative phosphotransacetylase: KNP414_05729.
2-Oxobutanoate <=> Propanoyl-CoA. 2-Oxobutanoate + CoA <=> Propanoyl-CoA + Formate (R06987, EC 2.3.1.54). Catalysed by formate C-acetyltransferase: pflB (KNP414_01404).
Thiamin diphosphate + 2-Oxobutanoate => 2-(alpha-Hydroxypropyl)thiamine diphosphate. 2-Oxobutanoate + Thiamin diphosphate <=> 2-(alpha-Hydroxypropyl)thiamine diphosphate + CO2 (R10996, EC 1.2.4.4). Catalysed by 2-oxoisovalerate dehydrogenase E1 component subunit alpha: bfmBAA (KNP414_02694); 2-oxoisovalerate dehydrogenase E1 component subunit beta: bfmBAB (KNP414_02695).
2-(alpha-Hydroxypropyl)thiamine diphosphate + Enzyme N6-(lipoyl)lysine <=> Enzyme N6-(S-propyldihydrolipoyl)lysine + Thiamin diphosphate (R10997, EC 1.2.4.4). Catalysed by 2-oxoisovalerate dehydrogenase E1 component subunit alpha: bfmBAA; 2-oxoisovalerate dehydrogenase E1 component subunit beta: bfmBAB.
Enzyme N6-(S-propyldihydrolipoyl)lysine => Enzyme N6-(dihydrolipoyl)lysine + Propanoyl-CoA. Propanoyl-CoA + Enzyme N6-(dihydrolipoyl)lysine <=> CoA + Enzyme N6-(S-propyldihydrolipoyl)lysine (R10998, EC 2.3.1.168). Catalysed by 2-oxoisovalerate dehydrogenase E2 component (dihydrolipoyl transacylase): KNP414_02696.
Enzyme N6-(dihydrolipoyl)lysine => Enzyme N6-(lipoyl)lysine. Enzyme N6-(dihydrolipoyl)lysine + NAD+ <=> Enzyme N6-(lipoyl)lysine + NADH + H+ (R07618, EC 1.8.1.4). Catalysed by dihydrolipoyl dehydrogenase: bfmBC (KNP414_02693), pdhD (KNP414_06346).
Propanoate <=> Propanoyl phosphate. ATP + Propanoate <=> ADP + Propanoyl phosphate (R01353, EC 2.7.2.1). Catalysed by acetate kinase: ackA (KNP414_04013).
beta-Alanine <=> 3-Oxopropanoate. beta-Alanine + 2-Oxoglutarate <=> 3-Oxopropanoate + L-Glutamate (R00908, EC 2.6.1.19). Catalysed by 4-aminobutyrate aminotransferase / (S)-3-amino-2-methylpropionate transaminase / 5-aminovalerate transaminase: gabT (KNP414_07439).
Acetyl-CoA => Malonyl-CoA. ATP + Acetyl-CoA + HCO3- <=> ADP + Orthophosphate + Malonyl-CoA (R00742, EC 6.4.1.2). Catalysed by acetyl-CoA carboxylase, biotin carboxylase subunit: accC1 (KNP414_02672); acetyl-CoA carboxylase carboxyl transferase subunit alpha: accA (KNP414_01276); acetyl-CoA carboxylase carboxyl transferase subunit beta: accD (KNP414_01275); acetyl-CoA carboxylase biotin carboxyl carrier protein: KNP414_02671.
(S)-Methylmalonate semialdehyde => Propanoyl-CoA. (S)-Methylmalonate semialdehyde + CoA + NAD+ <=> Propanoyl-CoA + CO2 + NADH + H+ (R00935, EC 1.2.1.27). Catalysed by malonate-semialdehyde dehydrogenase (acetylating) / methylmalonate-semialdehyde dehydrogenase: KNP414_02479, iolA1.
Succinate <=> Succinyl-CoA. ATP + Succinate + CoA <=> ADP + Orthophosphate + Succinyl-CoA (R00405, EC 6.2.1.5). Catalysed by succinyl-CoA synthetase alpha subunit: sucD (KNP414_05830); succinyl-CoA synthetase beta subunit: sucC (KNP414_05831).
2-Hydroxybutanoic acid <=> 2-Oxobutanoate. 2-Hydroxybutanoic acid + NAD+ <=> 2-Oxobutanoate + NADH + H+ (R01000, EC 1.1.1.27). Catalysed by L-lactate dehydrogenase: ldh (KNP414_03680), ldh2 (KNP414_05253).
Glycerone phosphate => Methylglyoxal. Glycerone phosphate <=> Methylglyoxal + Orthophosphate (R01016, EC 4.2.3.3). Catalysed by methylglyoxal synthase: mgsA (KNP414_02817).
(S)-Lactaldehyde <=> Methylglyoxal. (S)-Lactaldehyde + NADP+ <=> Methylglyoxal + NADPH + H+ (R02260, EC 1.1.1.283). Catalysed by methylglyoxal/glyoxal reductase: ytbE (KNP414_07911), yvgN (KNP414_03688).
Methylglyoxal => Hydroxyacetone. Methylglyoxal + NADH + H+ <=> Hydroxyacetone + NAD+ (R10718, EC 1.1.1.-). Catalysed by methylglyoxal reductase: KNP414_04438.
